# cGMP-PKG signaling pathway - Eulemur rufifrons (Bennett's brown lemur)
KEGG pathway eruf04022
Organism: Eulemur rufifrons (Bennett's brown lemur) (Eukaryotes > Animals > Mammals > Primates)
Derived from the reference map by orthology, which does not show that the pathway is active here.
Only part of this genome's gene assignments is listed here.
Class: Environmental Information Processing > Signal transduction

## Interactions and regulation (reference wiring, genes placed by orthology)
  AGTR1 group (AGTR1, EDNRA, ADRA1A, ADRA1B, ADRA1D, ADRA2A, ADRA2B, ADRA2C) activates GNAQ/GNA11 and GNA13.
  AGTR1 group indirectly activates TRPC6.
  GNAQ/GNA11 activates PLCB2 group (PLCB2, PLCB3, PLCB1, PLCB4).
  PLCB2 group activates D-myo-Inositol 1,4,5-trisphosphate.
  D-myo-Inositol 1,4,5-trisphosphate activates ITPR1/ITPR2.
  GNA13 indirectly activates RHOA/138383971 [RHOA].
  RHOA/138383971 [RHOA] activates ROCK1/ROCK2.
  ROCK1/ROCK2 inhibits PPP1CA group (PPP1CA, PPP1CB, PPP1CC, PPP1R12A) by phosphorylation.
  PPP1CA group inhibits MYL9 by phosphorylation.
  PPP3CB group (PPP3CB, PPP3CC, PPP3CA, PPP3R2, PPP3R1) activates NFATC1 group (NFATC1, NFATC2, NFATC3, NFATC4) by dephosphorylation.
  NFATC1 group binds MEF2A/MEF2B/MEF2C and GATA4.
  NFATC1 group induces expression of MYH6/138378268 [MYH6_7], NPPB and TRPC6.
  NPPA activates NPR1.
  NPR1 activates 3',5'-Cyclic GMP.
  3',5'-Cyclic GMP activates PRKG1/PRKG2, CNGA1/CNGB1 and PDE2A.
  3',5'-Cyclic GMP inhibits PDE3A.
  PRKG1/PRKG2 activates SLC8A2/SLC8A3/SLC8A1, ATP1B4 group (ATP1B4, ATP1B3, ATP1B1, ATP1B2, FXYD2) and ATP2B4 group (ATP2B4, ATP2B3, ATP2B2, ATP2B1).
  PRKG1/PRKG2 indirectly activates PRKCE.
  PRKG1/PRKG2 activates KCNMA1 group (KCNMA1, KCNMB1, KCNMB2, KCNMB3), RGS2, GTF2I, IRAG1, PLN, CREB1 group (CREB1, ATF2, ATF4, CREB3L2, CREB3L1, CREB3, CREB3L4, CREB3L3, CREB5, ATF6B, 138376966 [ATF4]), BAD, VASP, RAF1 and PPP1CA group by phosphorylation.
  PRKG1/PRKG2 inhibits TRPC6, CACNA1C group (CACNA1C, CACNA1D, CACNA1F, CACNA1S) and PLCB2 group by phosphorylation.
  RGS2 indirectly inhibits GNAQ/GNA11.
  KCNMA1 group inhibits CACNA1C group.
  IRAG1 inhibits ITPR1/ITPR2.
  PLN binds ATP2A3/ATP2A1/ATP2A2.
  PRKCE activates KCNJ8.
  RAF1 activates MAP2K1/MAP2K2 by phosphorylation.
  MAP2K1/MAP2K2 activates MAPK3/MAPK1 by phosphorylation.
  NPPB activates NPR1.
  MYLK3 group (MYLK3, MYLK, MYLK4, MYLK2) activates MYL9 by phosphorylation.
  NPPC activates NPR2.
  NPR2 activates 3',5'-Cyclic GMP.
  ADCY1 group (ADCY1, ADCY2, ADCY3, ADCY4, ADCY5, ADCY6, ADCY7, ADCY8, ADCY9) activates 3',5'-Cyclic AMP.
  Hydrogen peroxide indirectly activates PRKCE.
  PRKCE inhibits VDAC1 group (VDAC1, VDAC2, VDAC3, SLC25A6, SLC25A5, SLC25A4, SLC25A31, PPIF).
  INS activates INSR.
  INSR activates IRS1 group (IRS1, IRS2, IRS4, 138394606 [IRS3]).
  IRS1 group activates PIK3CG/PIK3R6/PIK3R5.
  PIK3CG/PIK3R6/PIK3R5 activates AKT2/AKT3/AKT1.
  AKT2/AKT3/AKT1 activates NOS3 by phosphorylation.
  NOS3 activates Nitric oxide.
  Nitric oxide activates GUCY1A2 group (GUCY1A2, GUCY1A1, GUCY1B1, 138382464 [GUCY1B]).
  GUCY1A2 group activates 3',5'-Cyclic GMP.
  Adenosine activates ADORA1/ADORA3.
  ADORA1/ADORA3 activates GNAI1/GNAI2/GNAI3.
  GNAI1/GNAI2/GNAI3 activates PIK3CG/PIK3R6/PIK3R5.
  BDKRB2 activates GNAI1/GNAI2/GNAI3.
  OPRD1 activates GNAI1/GNAI2/GNAI3.
  ADRB1/ADRB2 activates GNAI1/GNAI2/GNAI3.
  GNAI1/GNAI2/GNAI3 activates NOS3.

## Genes
  MYLK3 (138373739): myosin-light-chain kinase [K00907; EC 2.7.11.18]
  MYLK (138387928): myosin-light-chain kinase [K00907; EC 2.7.11.18]
  MYLK4 (138399017): myosin-light-chain kinase [K00907; EC 2.7.11.18]
  MYLK2 (138400835): myosin-light-chain kinase [K00907; EC 2.7.11.18]
  FXYD2 (138384784): sodium/potassium-transporting ATPase subunit gamma (FXYD domain-containing ion transport regulator 2) [K01538]
  ATP1B4 (138378475): sodium/potassium-transporting ATPase subunit beta [K01540]
  ATP1B3 (138386626): sodium/potassium-transporting ATPase subunit beta [K01540]
  ATP1B1 (138390714): sodium/potassium-transporting ATPase subunit beta [K01540]
  ATP1B2 (138392507): sodium/potassium-transporting ATPase subunit beta [K01540]
  BAD (138385370): Bcl-2-antagonist of cell death [K02158]
  GTF2I (138394348): transcription initiation factor TFII-I [K03121]
  BDKRB2 (138398678): bradykinin receptor B2 [K03916]
  ADRA1A (138393598): adrenergic receptor alpha-1A [K04135]
  ADRA1B (138393162): adrenergic receptor alpha-1B [K04136]
  ADRA1D (138401080): adrenergic receptor alpha-1D [K04137]
  ADRA2A (138376369): adrenergic receptor alpha-2A [K04138]
  ADRA2B (138399636): adrenergic receptor alpha-2B [K04139]
  ADRA2C (138401008): adrenergic receptor alpha-2C [K04140]
  ADRB1 (138376479): adrenergic receptor beta-1 [K04141]
  ADRB2 (138393224): adrenergic receptor beta-2 [K04142]
  AGTR1 (138386601): angiotensin II receptor type 1 [K04166]
  EDNRA (138398716): endothelin receptor type A [K04197]
  OPRD1 (138389301): delta-type opioid receptor [K04213]
  ADORA1 (138375740): adenosine receptor A1 [K04265]
  ADORA3 (138390134): adenosine receptor A3 [K04268]
  PPP3CB (138376633): serine/threonine-protein phosphatase 2B catalytic subunit [K04348; EC 3.1.3.16]
  PPP3CC (138393730): serine/threonine-protein phosphatase 2B catalytic subunit [K04348; EC 3.1.3.16]
  PPP3CA (138393934): serine/threonine-protein phosphatase 2B catalytic subunit [K04348; EC 3.1.3.16]
  RAF1 (138392974): RAF proto-oncogene serine/threonine-protein kinase [K04366; EC 2.7.11.1]
  MAP2K1 (138392142): mitogen-activated protein kinase kinase 1 [K04368; EC 2.7.12.2]
  MAP2K2 (138390757): mitogen-activated protein kinase kinase 2 [K04369; EC 2.7.12.2]
  MAPK3 (138394041): mitogen-activated protein kinase 1/3 [K04371; EC 2.7.11.24]
  MAPK1 (138401920): mitogen-activated protein kinase 1/3 [K04371; EC 2.7.11.24]
  138376966: cyclic AMP-dependent transcription factor ATF-4 [K04374]
  ATF4 (138396412): cyclic AMP-dependent transcription factor ATF-4 [K04374]
  NFATC1 (138383435): nuclear factor of activated T-cells, cytoplasmic 1 [K04446]
  ATF2 (138384994): cyclic AMP-dependent transcription factor ATF-2 [K04450]
  MEF2C (138398233): MADS-box transcription enhancer factor 2C [K04454]
  AKT2 (138374757): RAC serine/threonine-protein kinase [K04456; EC 2.7.11.1]
  AKT3 (138393399): RAC serine/threonine-protein kinase [K04456; EC 2.7.11.1]
  AKT1 (138396936): RAC serine/threonine-protein kinase [K04456; EC 2.7.11.1]
  138383971: Ras homolog gene family, member A [K04513]
  RHOA (138388160): Ras homolog gene family, member A [K04513]
  ROCK1 (138383483): Rho-associated protein kinase 1 [K04514; EC 2.7.11.39]
  INS (138385441): insulin [K04526]
  INSR (138390475): insulin receptor [K04527; EC 2.7.10.1]
  GNAI1 (138377567): guanine nucleotide-binding protein G(i) subunit alpha [K04630]
  GNAI2 (138388180): guanine nucleotide-binding protein G(i) subunit alpha [K04630]
  GNAI3 (138390904): guanine nucleotide-binding protein G(i) subunit alpha [K04630]
  GNAQ (138388349): guanine nucleotide-binding protein G(q) subunit alpha [K04634]
  GNA11 (138401943): guanine nucleotide-binding protein subunit alpha-11 [K04635]
  GNA13 (138392204): guanine nucleotide-binding protein subunit alpha-13 [K04639]
  CACNA1C (138396282): voltage-dependent calcium channel L type alpha-1C [K04850]
  CACNA1D (138388235): voltage-dependent calcium channel L type alpha-1D [K04851]
  CACNA1F (138378301): voltage-dependent calcium channel L type alpha-1F [K04853]
  CACNA1S (138375738): voltage-dependent calcium channel L type alpha-1S [K04857]
  KCNMA1 (138376285): potassium large conductance calcium-activated channel subfamily M alpha member 1 [K04936]
  KCNMB1 (138393138): potassium large conductance calcium-activated channel subfamily M beta member 1 [K04937]
  KCNMB2 (138386480): potassium large conductance calcium-activated channel subfamily M beta member 2 [K04938]
  KCNMB3 (138386478): potassium large conductance calcium-activated channel subfamily M beta member 3 [K04939]
  CNGA1 (138374648): cyclic nucleotide gated channel alpha 1 [K04948]
  CNGB1 (138402126): cyclic nucleotide gated channel beta 1 [K04952]
  ITPR1 (138388265): inositol 1,4,5-triphosphate receptor type 1 [K04958]
  ITPR2 (138396937): inositol 1,4,5-triphosphate receptor type 2 [K04959]
  TRPC6 (138383896): transient receptor potential cation channel subfamily C member 6 [K04969]
  KCNJ8 (138396595): potassium inwardly-rectifying channel subfamily J member 8 [K05001]
  SLC8A2 (138374572): solute carrier family 8 (sodium/calcium exchanger) [K05849]
  SLC8A3 (138380705): solute carrier family 8 (sodium/calcium exchanger) [K05849]
  SLC8A1 (138399545): solute carrier family 8 (sodium/calcium exchanger) [K05849]
  ATP2B4 (138375848): P-type Ca2+ transporter type 2B [K05850; EC 7.2.2.10]
  ATP2B3 (138379125): P-type Ca2+ transporter type 2B [K05850; EC 7.2.2.10]
  ATP2B2 (138393245): P-type Ca2+ transporter type 2B [K05850; EC 7.2.2.10]
  ATP2B1 (138397012): P-type Ca2+ transporter type 2B [K05850; EC 7.2.2.10]
  PLN (138395734): phospholamban [K05852]
  ATP2A3 (138391945): P-type Ca2+ transporter type 2A [K05853; EC 7.2.2.10]
  ATP2A1 (138394593): P-type Ca2+ transporter type 2A [K05853; EC 7.2.2.10]
  ATP2A2 (138401763): P-type Ca2+ transporter type 2A [K05853; EC 7.2.2.10]
  PLCB2 (138376942): phosphatidylinositol phospholipase C, beta [K05858; EC 3.1.4.11]
  PLCB3 (138385371): phosphatidylinositol phospholipase C, beta [K05858; EC 3.1.4.11]
  PLCB1 (138400531): phosphatidylinositol phospholipase C, beta [K05858; EC 3.1.4.11]
  PLCB4 (138400764): phosphatidylinositol phospholipase C, beta [K05858; EC 3.1.4.11]
  VDAC1 (138392876): voltage-dependent anion channel protein 1 [K05862]
  SLC25A6 (138377792): solute carrier family 25 (mitochondrial adenine nucleotide translocator), member 4/5/6/31 [K05863]
  SLC25A5 (138379146): solute carrier family 25 (mitochondrial adenine nucleotide translocator), member 4/5/6/31 [K05863]
  SLC25A4 (138398592): solute carrier family 25 (mitochondrial adenine nucleotide translocator), member 4/5/6/31 [K05863]
  SLC25A31 (138398893): solute carrier family 25 (mitochondrial adenine nucleotide translocator), member 4/5/6/31 [K05863]
  CREB1 (138383111): cyclic AMP-responsive element-binding protein 1 [K05870]
  PPP3R2 (138387451): serine/threonine-protein phosphatase 2B regulatory subunit [K06268]
  PPP3R1 (138399601): serine/threonine-protein phosphatase 2B regulatory subunit [K06268]
  PPP1CA (138385407): (RefSeq) serine/threonine-protein phosphatase PP1-alpha catalytic subunit isoform X1 [K06269; EC 3.1.3.16]
  PPP1CB (138400276): (RefSeq) serine/threonine-protein phosphatase PP1-beta catalytic subunit [K06269; EC 3.1.3.16]
  PPP1CC (138401389): (RefSeq) serine/threonine-protein phosphatase PP1-gamma catalytic subunit [K06269; EC 3.1.3.16]
  PPP1R12A (138396469): protein phosphatase 1 regulatory subunit 12A [K06270]
  VASP (138374162): vasodilator-stimulated phosphoprotein [K06274]
  IRS2 (138382946): insulin receptor substrate 2 [K07187]
  PRKG1 (138376651): cGMP-dependent protein kinase 1 [K07376; EC 2.7.11.12]
  ADCY1 (138377443): adenylate cyclase 1 [K08041; EC 4.6.1.1]
  ADCY2 (138397966): adenylate cyclase 2 [K08042; EC 4.6.1.1]
  ADCY3 (138400210): adenylate cyclase 3 [K08043; EC 4.6.1.1]
  ADCY4 (138394354): adenylate cyclase 4 [K08044; EC 4.6.1.1]
  ADCY5 (138387925): adenylate cyclase 5 [K08045; EC 4.6.1.1]
  ADCY6 (138397209): adenylate cyclase 6 [K08046; EC 4.6.1.1]
  ADCY7 (138373719): adenylate cyclase 7 [K08047; EC 4.6.1.1]
  ADCY8 (138381628): adenylate cyclase 8 [K08048; EC 4.6.1.1]
  ADCY9 (138394715): adenylate cyclase 9 [K08049; EC 4.6.1.1]
  CREB5 (138377257): cyclic AMP-responsive element-binding protein 5 [K09047]
  CREB3L2 (138376804): cyclic AMP-responsive element-binding protein 3 [K09048]
  CREB3L1 (138384372): cyclic AMP-responsive element-binding protein 3 [K09048]
  CREB3 (138388413): cyclic AMP-responsive element-binding protein 3 [K09048]
  CREB3L4 (138389956): cyclic AMP-responsive element-binding protein 3 [K09048]
  CREB3L3 (138390745): cyclic AMP-responsive element-binding protein 3 [K09048]
  ATF6B (138395188): cyclic AMP-dependent transcription factor ATF-6 beta [K09049]
  GATA4 (138393586): GATA-binding protein 4 [K09183]
  MEF2A (138381951): MADS-box transcription enhancer factor 2A [K09260]
  MEF2B (138399717): MADS-box transcription enhancer factor 2B [K09261]
  PPIF (138376305): peptidyl-prolyl isomerase F (cyclophilin D) [K09565; EC 5.2.1.8]
  GUCY1A2 (138383861): guanylate cyclase soluble subunit alpha [K12318; EC 4.6.1.2]
  GUCY1A1 (138398668): guanylate cyclase soluble subunit alpha [K12318; EC 4.6.1.2]
  138382464: guanylate cyclase soluble subunit beta [K12319; EC 4.6.1.2]
  GUCY1B1 (138398671): guanylate cyclase soluble subunit beta [K12319; EC 4.6.1.2]
  NPR1 (138390819): atrial natriuretic peptide receptor 1 [K12323; EC 4.6.1.2]
  NPR2 (138388415): atrial natriuretic peptide receptor 2 [K12324; EC 4.6.1.2]
  NPPA (138390235): natriuretic peptide A [K12334]
  NPPB (138390236): natriuretic peptide B [K12335]
  NPPC (138381676): natriuretic peptide C [K12336]
  IRAG1 (138384236): inositol 1,4,5-triphosphate receptor-associated 1 [K12337]
  MYL9 (138400641): myosin regulatory light chain 9 [K12755]
  NOS3 (138377396): nitric-oxide synthase, endothelial [K13242; EC 1.14.13.39]
  PDE5A (138375499): cGMP-specific 3',5'-cyclic phosphodiesterase [K13762; EC 3.1.4.35]
  VDAC2 (138376662): voltage-dependent anion channel protein 2 [K15040]
  VDAC3 (138393813): voltage-dependent anion channel protein 3 [K15041]
  IRS1 (138387509): insulin receptor substrate 1 [K16172]
  NFATC2 (138400739): nuclear factor of activated T-cells, cytoplasmic 2 [K17332]
  NFATC3 (138373748): nuclear factor of activated T-cells, cytoplasmic 3 [K17333]
  NFATC4 (138378455): nuclear factor of activated T-cells, cytoplasmic 4 [K17334]
  ROCK2 (138400204): Rho-associated protein kinase 2 [K17388; EC 2.7.11.39]
  138394606: insulin receptor substrate 3 [K17445]
  IRS4 (138379101): insulin receptor substrate 4 [K17446]
  MYH6 (138378259): myosin heavy chain 6/7 [K17751]
  138378268: myosin heavy chain 6/7 [K17751]
  PRKCE (138400272): novel protein kinase C epsilon type [K18050; EC 2.7.11.13]
  RGS2 (138375660): regulator of G-protein signaling 2 [K18154]
  PDE2A (138385177): cGMP-dependent 3',5'-cyclic phosphodiesterase [K18283; EC 3.1.4.17]
  PDE3A (138397057): cGMP-inhibited 3',5'-cyclic phosphodiesterase A [K19021; EC 3.1.4.17]
  PRKG2 (138393985): cGMP-dependent protein kinase 2 [K19477; EC 2.7.11.12]
  PIK3CG (138377208): phosphatidylinositol-4,5-bisphosphate 3-kinase catalytic subunit gamma [K21289; EC 2.7.1.153]
  PIK3R6 (138392533): phosphoinositide-3-kinase regulatory subunit 5/6 [K21290]
  PIK3R5 (138392534): phosphoinositide-3-kinase regulatory subunit 5/6 [K21290]
